A KEGG organism pathway
Organism: Thalassotalea sp. HSM 43 (Prokaryotes > Bacteria > other Gammaproteobacteria > Thalassotalea)
Genes are placed on KEGG's reference pathway by orthology. The organism may not use every step.

## Reaction sequence 1
(1) L-Glutamate => N-Acetyl-L-glutamate. Acetyl-CoA + L-Glutamate <=> CoA + N-Acetyl-L-glutamate (R00259, EC 2.3.1.1). Catalysed by argininosuccinate lyase / amino-acid N-acetyltransferase: argH (E2K93_09850).
(2) N-Acetyl-L-glutamate => N-Acetyl-L-glutamate 5-phosphate. ATP + N-Acetyl-L-glutamate <=> ADP + N-Acetyl-L-glutamate 5-phosphate (R02649, EC 2.7.2.8). Catalysed by acetylglutamate kinase: argB (E2K93_09835).
(3) N-Acetyl-L-glutamate 5-phosphate => N-Acetyl-L-glutamate 5-semialdehyde. N-Acetyl-L-glutamate 5-semialdehyde + Orthophosphate + NADP+ <=> N-Acetyl-L-glutamate 5-phosphate + NADPH + H+ (R03443, EC 1.2.1.38). Catalysed by N-acetyl-gamma-glutamyl-phosphate reductase: argC (E2K93_09830).
(4) N-Acetyl-L-glutamate 5-semialdehyde => N-Acetylornithine. N-Acetylornithine + 2-Oxoglutarate <=> N-Acetyl-L-glutamate 5-semialdehyde + L-Glutamate (R02283, EC 2.6.1.11). Catalysed by acetylornithine/N-succinyldiaminopimelate aminotransferase: E2K93_05755.
(5) N-Acetylornithine => L-Ornithine. N-Acetylornithine + H2O <=> Acetate + L-Ornithine (R00669, EC 3.5.1.16). Catalysed by acetylornithine deacetylase: argE (E2K93_09825).

## Reaction sequence 2
(1) Carbamoyl phosphate + L-Ornithine => L-Citrulline. Carbamoyl phosphate + L-Ornithine <=> Orthophosphate + L-Citrulline (R01398, EC 2.1.3.3). Catalysed by ornithine carbamoyltransferase: E2K93_09840.
(2) L-Citrulline + L-Aspartate => N-(L-Arginino)succinate. ATP + L-Citrulline + L-Aspartate <=> AMP + Diphosphate + N-(L-Arginino)succinate (R01954, EC 6.3.4.5). Catalysed by argininosuccinate synthase: E2K93_09845.
(3) N-(L-Arginino)succinate => L-Arginine + Fumarate. N-(L-Arginino)succinate <=> Fumarate + L-Arginine (R01086, EC 4.3.2.1). Catalysed by argininosuccinate lyase / amino-acid N-acetyltransferase: argH.

## Further reactions
  N-Acetyl-L-citrulline => L-Citrulline. N-Acetyl-L-citrulline + H2O <=> Acetate + L-Citrulline (R09107, EC 3.5.1.16). Catalysed by acetylornithine deacetylase: argE.
  Ammonia => L-Glutamine. ATP + L-Glutamate + Ammonia <=> ADP + Orthophosphate + L-Glutamine (R00253, EC 6.3.1.2). Catalysed by glutamine synthetase: E2K93_02285, E2K93_05615.
  L-Glutamate <=> Ammonia. L-Glutamate + NAD+ + H2O <=> 2-Oxoglutarate + Ammonia + NADH + H+ (R00243, EC 1.4.1.2). Catalysed by glutamate dehydrogenase: E2K93_16285.
  Ammonia <=> Carbamoyl phosphate. ATP + Ammonia + HCO3- <=> ADP + Carbamoyl phosphate + H2O (R00150, EC 2.7.2.2). Catalysed by carbamate kinase: arcC (E2K93_11240).
  L-Glutamine => Ammonia. L-Glutamine + H2O <=> L-Glutamate + Ammonia (R00256, EC 3.5.1.2). Catalysed by glutaminase: E2K93_12760.
  2-Oxoglutarate => L-Glutamate. L-Alanine + 2-Oxoglutarate <=> Pyruvate + L-Glutamate (R00258, EC 2.6.1.2). Catalysed by alanine-synthesizing transaminase: E2K93_15535.
  2-Oxoglutarate => L-Glutamate. L-Aspartate + 2-Oxoglutarate <=> Oxaloacetate + L-Glutamate (R00355, EC 2.6.1.1). Catalysed by aspartate aminotransferase: E2K93_06930.

The pathway described above: Arginine biosynthesis - Thalassotalea sp. HSM 43
KEGG pathway tht00220
Class: Metabolism > Amino acid metabolism

## Modules complete in this genome
  Ornithine biosynthesis, glutamate => ornithine (M00028)
  Arginine biosynthesis, ornithine => arginine (M00844)
